# Carbapenem biosynthesis - Neisseria dumasiana
KEGG pathway ndu00332
Organism: Neisseria dumasiana (Prokaryotes > Bacteria > Betaproteobacteria > Neisseria)
Genes are placed on KEGG's reference pathway by orthology. The organism may not use every step.
Class: Metabolism > Biosynthesis of other secondary metabolites

## Reactions
L-Glutamate => L-Glutamyl 5-phosphate. ATP + L-Glutamate <=> ADP + L-Glutamyl 5-phosphate (R00239, EC 2.7.2.11). Catalysed by glutamate 5-kinase: proB (LVJ88_00345).
L-Glutamyl 5-phosphate => L-Glutamate 5-semialdehyde. L-Glutamate 5-semialdehyde + Orthophosphate + NADP+ <=> L-Glutamyl 5-phosphate + NADPH + H+ (R03313, EC 1.2.1.41). Catalysed by glutamate-5-semialdehyde dehydrogenase: LVJ88_06255.
